One subsystem of EMBL GEMs Nostoc punctiforme PCC 73102 ATCC 29133 PCC 73102, a genome-scale metabolic model of Nostoc punctiforme PCC 73102 ATCC 29133 PCC 73102: 6 reactions and 11 genes.
The model file names no subsystems; reactions are grouped by the subsystem or pathway that their identifiers have in BiGG, VMH, KEGG or MetaCyc, so a group may be only a fragment of its pathway.

reaction | equation | compartment | EC | gene rule | PMID
Alanine racemase | L-Alanine <-> D-Alanine | cytosol | 5.1.1.1 | WP_012411879.1 | -
Aspartate semialdehyde dehydrogenase  irreversible | 4-Phospho-L-aspartate + H+ + NADPH -> L-Aspartate 4-semialdehyde + NADP+ + Phosphate | cytosol | 1.2.1.11 | WP_012407608.1 | -
L-asparaginase | L-Asparagine + H2O -> L-Aspartate + Ammonium | cytosol | 3.5.1.38 | WP_012407040.1 or WP_012407668.1 | -
Asparagine synthase (glutamine-hydrolysing) | L-Aspartate + ATP + L-Glutamine + H2O -> AMP + L-Asparagine + L-Glutamate + H+ + Diphosphate | cytosol | 6.3.5.4 | WP_012408102.1 or WP_012408526.1 or WP_012408530.1 | -
Aspartate transaminase | 2-Oxoglutarate + L-Aspartate <-> L-Glutamate + Oxaloacetate | cytosol | 2.6.1.1 | WP_012407008.1 or WP_012409982.1 or WP_012411382.1 | -
L-aspartase | L-Aspartate -> Fumarate + Ammonium | cytosol | 4.3.1.1 | WP_012409099.1 | -

Subsystem: Alanine and Aspartate Metabolism